Carbohydrate-active enzymes of one genome, by CAZy family (locus or protein name [GenBank protein]).
Glycoside Hydrolases (GH) in 13 proteins; GlycosylTransferases (GT) in 28 proteins; Carbohydrate Esterases (CE) in 2 proteins; Carbohydrate-Binding Modules (CBM) in 5 proteins

GH3
  FOZ74_03480 (NagZ) [QEA12171.1]
GH23
  FOZ74_15350 [QEA14295.1]
  FOZ74_09230 [QEA13196.1]
  FOZ74_15155 [QEA14618.1]
  FOZ74_11985 [QEA13690.1]
  FOZ74_01015 [QEA11735.1]
GH23+CBM50
  FOZ74_03000 [QEA12089.1]
GH73
  FOZ74_05815 (FlgJ) [QEA12585.1]
GH102
  FOZ74_06610 [QEA12721.1]
GH103
  FOZ74_11420 [QEA13593.1]
GH148
  FOZ74_05300 [QEA12492.1]
GHnc
  FOZ74_02565 [QEA12007.1]
  FOZ74_11630 (MltG) [QEA13624.1]
GT2
  FOZ74_05265 [QEA12485.1]
  FOZ74_14625 [QEA14162.1]
  FOZ74_05240 [QEA12480.1]
  FOZ74_09525 [QEA13249.1]
  FOZ74_04435 [QEA12343.1]
  FOZ74_05280 [QEA12488.1]
GT2+GT4
  FOZ74_09520 [QEA13248.1]
GT4
  FOZ74_01445 (fragment) [QEA11806.1]
  FOZ74_07985 [QEA14519.1]
  FOZ74_09600 [QEA14547.1]
  FOZ74_05290 [QEA12490.1]
  FOZ74_09635 [QEA13270.1]
  FOZ74_05245 [QEA12481.1]
GT11
  FOZ74_05250 [QEA12482.1]
GT19
  FOZ74_01960 (LpxB) [QEA11897.1]
GT26
  FOZ74_05225 [QEA14475.1]
GT28
  FOZ74_10085 (MurG) [QEA13351.1]
GT30
  FOZ74_02080 [QEA11921.1]
GT41
  FOZ74_05975 [QEA14487.1]
GT51
  FOZ74_11915 [QEA13676.1]
  FOZ74_03780 (PbpC) [QEA12227.1]
  FOZ74_03730 (MtgA) [QEA12217.1]
GT104
  FOZ74_12520 (EarP) [QEA13788.1]
GT119
  FOZ74_10080 (FtsW) [QEA13350.1]
  FOZ74_03695 (RodA) [QEA12210.1]
GT121
  FOZ74_07980 [QEA12971.1]
GTnc
  FOZ74_05255 [QEA12483.1]
CE4
  FOZ74_12560 (PuuE) [QEA13795.1]
CE11
  FOZ74_10115 [QEA13357.1]
CBM50
  FOZ74_09365 (LysM) [QEA13218.1]
  FOZ74_10780 [QEA13477.1]
  FOZ74_13620 [QEA13978.1]
  FOZ74_07075 [QEA12806.1]

This is Comamonas flocculans NLF-7-7.